AMP biosynthesis via salvage pathway in Litorilituus lipolyticus

Class: Purine metabolism. Proteins placed by automatic annotation (unreviewed entries).

Sub-pathway: AMP from ADP
Step 1 of 1: adenylate kinase (EC 2.7.4.3). Genes: adk (EPA86_13235, A0A502L005)
  AMP + ATP = 2 ADP [RHEA:12973]

Sub-pathway: AMP from adenine
Step 1 of 1: adenine phosphoribosyltransferase (EC 2.4.2.7). Genes: apt (EPA86_03545, A0A502L243)
  AMP + diphosphate = 5-phospho-alpha-D-ribose 1-diphosphate + adenine [RHEA:16609]
